L-homocysteine biosynthesis in Pseudoatta argentina

Class: Amino-acid biosynthesis. Proteins placed by automatic annotation (unreviewed entries).

Sub-pathway: L-homocysteine from S-adenosyl-L-homocysteine
Step 1 of 1: adenosylhomocysteinase (EC 3.13.2.1). Genes: Ahcyb (G6Z78_0009300, A0A836ESR8), Ahcyl2 (G6Z78_0007590, A0A836FKY8)
  S-adenosyl-L-homocysteine + H2O = L-homocysteine + adenosine [RHEA:21708]
